Organism: Cardiobacterium valvarum. Proteins placed by automatic annotation (unreviewed entries).

Member: aconitate hydratase (EC 4.2.1.3); 2-methylisocitrate dehydratase (EC 4.2.1.99). Genes: acnB (NCTC13294_01744, A0A381EB74)
  citrate = D-threo-isocitrate [RHEA:10336]
  (2S,3R)-3-hydroxybutane-1,2,3-tricarboxylate = 2-methyl-cis-aconitate + H2O [RHEA:17941]

Pathway: propanoate degradation (organic acid metabolism) in Cardiobacterium valvarum.
